# Salmonella enterica subsp. enterica serovar Kentucky CVM 30177

Carbohydrate-active enzymes of this genome, by CAZy family (locus or protein name [GenBank protein]).
Taxonomy ID: 192955
Lineage: cellular organisms; Bacteria; Pseudomonadati; Pseudomonadota; Gammaproteobacteria; Enterobacterales; Enterobacteriaceae; Salmonella; Salmonella enterica; Salmonella enterica subsp. enterica
Glycoside Hydrolases (GH) in 47 proteins; GlycosylTransferases (GT) in 44 proteins; Carbohydrate Esterases (CE) in 3 proteins; Carbohydrate-Binding Modules (CBM) in 12 proteins

GH1
  HFT18_00505 [QQH89612.1]
  HFT18_04170 (BglA) [QQH90287.1]
GH3
  HFT18_13475 (NagZ) [QQH91952.1]
  HFT18_08120 (BglX) [QQH91004.1]
GH4
  HFT18_20680 [QQH93243.1]
  HFT18_12890 [QQH91848.1]
GH8
  HFT18_01285 (BcsZ) [QQH89754.1]
GH13
  HFT18_09320 (AmyA) [QQH91204.1]
  HFT18_11620 (TreY) [QQH91613.1]
  HFT18_19950 (TreC) [QQH93107.1]
  HFT18_01050 [QQH89713.1]
GH18
  HFT18_13050 (fragment) [QQH91880.1]
GH18+CBM5
  HFT18_19115 [QQH92961.1]
GH19+CBM73
  HFT18_17955 [QQH92748.1]
GH23
  HFT18_21085 [QQH93318.1]
  HFT18_10360 (EmtA) [QQH91385.1]
  HFT18_19300 (SltY) [QQH92995.1]
  HFT18_06065 (MltF) [QQH90631.1]
  HFT18_05095 (IagB) [QQH90458.1]
  HFT18_03825 (MltC) [QQH90221.1]
GH23+CBM50+CBM50
  HFT18_17820 (MltD) [QQH92727.1]
GH24
  HFT18_09910 [QQH91307.1]
  HFT18_01345 (fragment) [QQH89765.1]
GH31
  HFT18_22065 [QQH93492.1]
  HFT18_19000 [QQH92942.1]
  HFT18_00625 (YicI) [QQH89632.1]
GH33
  HFT18_13260 [QQH91914.1]
GH37
  HFT18_01355 (TreF) [QQH89767.1]
  HFT18_10375 [QQH93686.1]
GH43
  HFT18_18455 [QQH92842.1]
GH73
  HFT18_13610 (FlgJ) [QQH91977.1]
  HFT18_01055 [QQH89714.1]
GH77
  HFT18_01800 (MalQ) [QQH89849.1]
GH102
  HFT18_04475 (MltA) [QQH90340.1]
GH103
  HFT18_05325 (MltB) [QQH90504.1]
GH105
  HFT18_09580 [QQH91250.1]
GH108
  HFT18_19125 [QQH92963.1]
GH127
  HFT18_00975 [QQH89699.1]
GH186
  HFT18_13770 (MdoG) [QQH92008.1]
  HFT18_11300 [QQH91556.1]
GHnc
  HFT18_00365 [QQH89586.1]
  HFT18_13525 (YceG) [QQH91961.1]
GT1
  HFT18_23360 (IroB) [QQH93895.1]
  HFT18_05615 (IroB) [QQH90554.1]
GT2
  HFT18_16265 [QQH92452.1]
  HFT18_13765 (MdoH) [QQH92007.1]
  HFT18_07525 (ArnC) [QQH90890.1]
  HFT18_21155 [QQH93332.1]
  HFT18_08620 [QQH91091.1]
  HFT18_01275 (BcsA) [QQH89752.1]
  HFT18_08470 (WcaA) [QQH91061.1]
  HFT18_08490 (WcaE) [QQH91065.1]
  HFT18_00835 [QQH89672.1]
  HFT18_08610 [QQH91089.1]
GT4
  HFT18_08630 [QQH91092.1]
  HFT18_08545 (WcaL) [QQH91076.1]
  HFT18_08635 [QQH93660.1]
  HFT18_00775 (WaaB) [QQH89660.1]
  HFT18_00800 [QQH89665.1]
  HFT18_08480 (WcaC) [QQH91063.1]
  HFT18_08515 (WcaI) [QQH91070.1]
  HFT18_00760 [QQH89658.1]
GT5
  HFT18_01695 (GlgA) [QQH89829.1]
GT8
  HFT18_00785 (RfaJ) [QQH89662.1]
  HFT18_00780 (WaaO) [QQH89661.1]
GT9
  HFT18_00815 (RfaF) [QQH89668.1]
  HFT18_00810 (RfaC) [QQH89667.1]
  HFT18_00755 (RfaQ) [QQH89657.1]
GT19
  HFT18_17975 (LpxB) [QQH92752.1]
GT26
  HFT18_22510 (RffM) [QQH93564.1]
GT28
  HFT18_18565 (MurG) [QQH92864.1]
GT30
  HFT18_00750 (WaaA) [QQH89656.1]
GT35
  HFT18_01700 (GlgP) [QQH89830.1]
  HFT18_01795 (MalP) [QQH89848.1]
GT51
  HFT18_02735 (MtgA) [QQH90025.1]
  HFT18_18175 (MrcB) [QQH92790.1]
  HFT18_06255 (PbpC) [QQH90667.1]
  HFT18_01900 (MrcA) [QQH89869.1]
GT56
  HFT18_22520 [QQH93566.1]
GT73
  HFT18_00795 (WaaZ) [QQH89664.1]
GT119
  HFT18_18570 (FtsW) [QQH92865.1]
  HFT18_15860 (MrdB) [QQH92380.1]
GT120
  HFT18_22515 (WzyE) [QQH93565.1]
GT121
  HFT18_00805 (RfaL) [QQH89666.1]
  HFT18_08625 [QQH93659.1]
GTnc
  HFT18_21385 [QQH93371.1]
CE8
  HFT18_15175 [QQH92265.1]
CE9
  HFT18_15640 (NagA) [QQH92346.1]
CE11
  HFT18_18535 (LpxC) [QQH92858.1]
CBM34+GH13
  HFT18_17040 (MalZ) [QQH92597.1]
CBM48+GH13
  HFT18_11615 (TreZ) [QQH91612.1]
  HFT18_01680 (GlgB) [QQH89826.1]
  HFT18_11625 (GlgX) [QQH91614.1]
  HFT18_01685 (GlgX) [QQH89827.1]
CBM50
  HFT18_05510 (LysM) [QQH90534.1]
  HFT18_04840 (NlpD) [QQH90411.1]
  HFT18_04235 [QQH90300.1]
  HFT18_09685 (MepM) [QQH91271.1]